Pathway: Efferocytosis - Pteropus vampyrus (large flying fox)
KEGG pathway pvp04148
Organism: Pteropus vampyrus (large flying fox) (Eukaryotes > Animals > Mammals > Chiroptera)
Projected from a reference pathway through KEGG orthologs, so not all of it need apply to this organism.
Class: Cellular Processes > Transport and catabolism

Interactions and regulation (reference wiring, genes placed by orthology)
  Key: -> activation, -| inhibition, => induced expression, =| repressed expression, --- binding, -+- dissociation, ..> indirect effect, -/- lost interaction, ... state change.
  CASP3 -> XKR8 group (XKR8, XKR9, XKR7, XKR4, XKR6)
  CASP3 -| ATP8A1 group (ATP8A1, ATP8A2, ATP11C, ATP11B, ATP11A)
  XKR8 group --- BSG
  XKR8 group ... Phosphatidylserine
  Phosphatidylserine --- MFGE8; GAS6; PROS1; TIMD4/HAVCR1/HAVCR2; AGER; STAB1/STAB2
  MFGE8 --- ITGAV
  ITGAV --- ITGB3/ITGB5
  ITGB3/ITGB5 --- PTK2
  PTK2 phosphorylates BCAR1
  BCAR1 --- CRKL/CRK
  GAS6 --- MERTK; AXL; TYRO3
  MERTK -> MAPK1/MAPK3 (indirect effect)
  MAPK1/MAPK3 => PTGS2; ATP2A2/ATP2A1/ATP2A3 (indirect effect)
  PTGS2 -> Prostaglandin E2 (indirect effect)
  Prostaglandin E2 -> PTGER2/PTGER4
  PTGER2/PTGER4 -> CREB1 (indirect effect)
  CREB1 => TGFB1
  ATP2A2/ATP2A1/ATP2A3 -| CAMK2G group (CAMK2G, CAMK2B, CAMK2A, CAMK2D) (indirect effect)
  CAMK2G group phosphorylates MAPK14/MAPK13/105308283 [P38]
  MAPK14/MAPK13/105308283 [P38] phosphorylates MAPKAPK2
  MAPKAPK2 ... ALOX5 (phosphorylation)
  AXL --- ELMO1
  TYRO3 --- ELMO1
  PROS1 --- MERTK; TYRO3
  TIMD4/HAVCR1/HAVCR2 -> RAC1
  RAC1 -> ABCA1
  AGER --- RAC1
  STAB1/STAB2 --- GULP1
  GULP1 -> RAC1
  ATP8A1 group --- CDC50A
  ATP8A1 group ... Phosphatidylserine
  ATP --- P2RY2/P2RY6/P2RY12
  UTP --- P2RY2/P2RY6/P2RY12
  Sphingosine 1-phosphate --- S1PR1
  S1PR1 -> NFATC2 group (NFATC2, NFATC1, NFATC3, NFATC4)
  NFATC2 group => HIF1A/ARNT
  HIF1A/ARNT => EPO
  EPO --- EPOR
  EPOR -> JAK2
  JAK2 phosphorylates MAPK1/MAPK3
  MAPK1/MAPK3 -> CEBPB
  CEBPB => PPARG
  PPARG --- RXRA
  PPARG => MERTK; GAS6; MFGE8; CD36
  CX3CL1 --- CX3CR1
  CX3CR1 => MERTK (indirect effect)
  THBS1 --- CD36
  CD36 -> MAP2K1/MAP2K2 (indirect effect)
  MAP2K1/MAP2K2 phosphorylates MAPK1/MAPK3
  ANO6 group (ANO6, ANO3, ANO4, ANO5, ANO9) ... Phosphatidylserine
  CALR --- LRP1; C1QB group (C1QB, C1QC, 105290437 [C1QA], 105290662 [C1QA])
  C1QB group --- LRP1; SCARF1
  LRP1 --- GULP1
  SCARF1 --- GULP1
  CD47 --- 105298197 [SIRPA_B1_G]/105308534 [SIRPA_B1_G]
  105298197 [SIRPA_B1_G]/105308534 [SIRPA_B1_G] -> PTPN6; PTPN11/105309828 [PTPN11]; SIGLEC10; PECAM1
  SIGLEC10 -> PTPN6; PTPN11/105309828 [PTPN11]
  PECAM1 -> PTPN6
  PECAM1 --- PECAM1
  ADAM17/ADAM10/ADAM9 -| MERTK
  MEGF10/MEGF11 --- C1QB group; GULP1
  RAB5A/RAB5B/RAB5C --- TGFBRAP1 group (TGFBRAP1, VPS8, VPS11, VPS16, VPS18, VPS33A)
  S-Adenosyl-L-methionine -> DNMT3A
  DNMT3A -| DUSP8 group (DUSP8, DUSP2, DUSP5, DUSP4, DUSP7, DUSP16) (indirect effect)
  DUSP8 group -| MAPK1/MAPK3
  NAD+ -> SIRT1
  SIRT1 -> PBX1
  PBX1 => IL10
  SLC66A1 ... L-Arginine
  VPS11 group (VPS11, VPS16, VPS18, VPS33A, VPS39, VPS41) --- RAB7A/RAB7B
  LIPA -> NR1H3/NR1H2; PPARD/PPARG
  NR1H3/NR1H2 => ALOX15; ABCA1; TGFB1
  PLA2G15 -> PPARD/PPARG

Genes
  CASP3 (105294710): caspase-3 [K02187; EC 3.4.22.56]
  CASP7 (105291475): caspase-7 isoform X1 [K04397; EC 3.4.22.60]
  CASP1 (105297444): caspase-1 isoform X1 [K01370; EC 3.4.22.36]
  PANX1 (105301894): pannexin-1 [K03443]
  P2RY2 (105303649): P2Y purinoceptor 2 isoform X1 [K04269]
  P2RY6 (105303648): P2Y purinoceptor 6 [K04272]
  P2RY12 (105301532): P2Y purinoceptor 12 [K04298]
  SPHK1 (105293381): sphingosine kinase 1 isoform X1 [K04718; EC 2.7.1.91]
  SPHK2 (105301772): LOW QUALITY PROTEIN: sphingosine kinase 2 [K04718; EC 2.7.1.91]
  S1PR1 (105297525): sphingosine 1-phosphate receptor 1 [K04288]
  PLA2G6 (105288318): 85/88 kDa calcium-independent phospholipase A2 [K16343; EC 3.1.1.4]
  ABCA1 (105295342): ATP-binding cassette sub-family A member 1 isoform X3 [K05641]
  GPR132 (105303879): probable G-protein coupled receptor 132 isoform X1 [K08426]
  ADAM17 (105295437): disintegrin and metalloproteinase domain-containing protein 17 isoform X1 [K06059; EC 3.4.24.86]
  ADAM10 (105294280): disintegrin and metalloproteinase domain-containing protein 10 [K06704; EC 3.4.24.81]
  CX3CL1 (105292028): fractalkine isoform X1 [K05508]
  CX3CR1 (105310437): CX3C chemokine receptor 1 [K04192]
  NFATC2 (105296040): nuclear factor of activated T-cells, cytoplasmic 2 isoform X1 [K17332]
  NFATC1 (105303020): nuclear factor of activated T-cells, cytoplasmic 1 [K04446]
  NFATC3 (105305747): nuclear factor of activated T-cells, cytoplasmic 3 isoform X1 [K17333]
  NFATC4 (105309403): nuclear factor of activated T-cells, cytoplasmic 4 [K17334]
  HIF1A (105308691): hypoxia-inducible factor 1-alpha isoform X2 [K08268]
  ARNT (105303857): aryl hydrocarbon receptor nuclear translocator [K09097]
  EPO (105299734): erythropoietin [K05437]
  EPOR (105305625): erythropoietin receptor [K05079]
  JAK2 (105303192): tyrosine-protein kinase JAK2 [K04447; EC 2.7.10.2]
  MAPK1 (105289326): mitogen-activated protein kinase 1 isoform X2 [K04371; EC 2.7.11.24]
  MAPK3 (105304566): mitogen-activated protein kinase 3 isoform X1 [K04371; EC 2.7.11.24]
  CEBPB (105311247): CCAAT/enhancer-binding protein beta [K10048]
  PPARG (105299024): peroxisome proliferator-activated receptor gamma isoform X1 [K08530]
  RXRA (105302941): retinoic acid receptor RXR-alpha [K08524]
  MFGE8 (105305194): lactadherin isoform X3 [K17253]
  GAS6 (105305101): growth arrest-specific protein 6 [K05464]
  MERTK (105303988): tyrosine-protein kinase Mer [K05117; EC 2.7.10.1]
  CD36 (105295518): platelet glycoprotein 4 [K06259]
  THBS1 (105288620): thrombospondin-1 [K16857]
  MAP2K1 (105309827): dual specificity mitogen-activated protein kinase kinase 1 isoform X1 [K04368; EC 2.7.12.2]
  MAP2K2 (105306744): dual specificity mitogen-activated protein kinase kinase 2 [K04369; EC 2.7.12.2]
  PTGS2 (105295029): prostaglandin G/H synthase 2 [K11987; EC 1.14.99.1]
  PTGER2 (105309351): prostaglandin E2 receptor EP2 subtype isoform X1 [K04259]
  PTGER4 (105299098): prostaglandin E2 receptor EP4 subtype [K04261]
  DNMT3A (105289809): DNA (cytosine-5)-methyltransferase 3A [K17398; EC 2.1.1.37]
  CREB1 (105298404): cyclic AMP-responsive element-binding protein 1 isoform X1 [K05870]
  TGFB1 (105307945): transforming growth factor beta-1 [K13375]
  ATP2A2 (105289209): sarcoplasmic/endoplasmic reticulum calcium ATPase 2 [K05853; EC 7.2.2.10]
  ATP2A1 (105304583): sarcoplasmic/endoplasmic reticulum calcium ATPase 1 [K05853; EC 7.2.2.10]
  ATP2A3 (105291989): sarcoplasmic/endoplasmic reticulum calcium ATPase 3 [K05853; EC 7.2.2.10]
  CAMK2G (105288866): calcium/calmodulin-dependent protein kinase type II subunit gamma isoform X2 [K04515; EC 2.7.11.17]
  CAMK2B (105308762): calcium/calmodulin-dependent protein kinase type II subunit beta [K04515; EC 2.7.11.17]
  CAMK2A (105299441): calcium/calmodulin-dependent protein kinase type II subunit alpha [K04515; EC 2.7.11.17]
  CAMK2D (105302767): calcium/calmodulin-dependent protein kinase type II subunit delta [K04515; EC 2.7.11.17]
  105308283: mitogen-activated protein kinase 11 isoform X2 [K04441; EC 2.7.11.24]
  MAPK14 (105301035): mitogen-activated protein kinase 14 isoform X1 [K04441; EC 2.7.11.24]
  MAPK13 (105301036): mitogen-activated protein kinase 13 [K04441; EC 2.7.11.24]
  MAPKAPK2 (105308925): MAP kinase-activated protein kinase 2 isoform X1 [K04443; EC 2.7.11.1]
  ALOX5 (105288958): arachidonate 5-lipoxygenase [K00461; EC 1.13.11.34]
  ALOX15 (105291746): arachidonate 15-lipoxygenase [K00460; EC 1.13.11.33]
  DUSP8 (105308545): dual specificity protein phosphatase 8 [K04459; EC 3.1.3.16, 3.1.3.48]
  DUSP2 (105306817): dual specificity protein phosphatase 2 [K04459; EC 3.1.3.16, 3.1.3.48]
  DUSP5 (105294546): dual specificity protein phosphatase 5 [K04459; EC 3.1.3.16, 3.1.3.48]
  DUSP4 (105299853): dual specificity protein phosphatase 4 [K04459; EC 3.1.3.16, 3.1.3.48]
  DUSP7 (105295122): LOW QUALITY PROTEIN: dual specificity protein phosphatase 7 [K04459; EC 3.1.3.16, 3.1.3.48]
  DUSP16 (105302795): dual specificity protein phosphatase 16 [K04459; EC 3.1.3.16, 3.1.3.48]
  ANO6 (105297568): anoctamin-6 isoform X1 [K19500]
  ANO3 (105293748): LOW QUALITY PROTEIN: anoctamin-3 [K19498]
  ANO4 (105288274): anoctamin-4 [K19499]
  ANO5 (105293751): anoctamin-5 [K19480]
  ANO9 (105305951): anoctamin-9 [K19503]
  BSG (105302252): basigin [K06535]
  XKR8 (105290523): XK-related protein 8 [K26813]
  XKR9 (105296690): XK-related protein 9 isoform X2 [K26814]
  XKR7 (105305508): XK-related protein 7 [K26811]
  XKR4 (105291430): XK-related protein 4 [K26811]
  XKR6 (105291566): XK-related protein 6 isoform X2 [K26811]
  ATP8A1 (105293910): phospholipid-transporting ATPase IA [K14802; EC 7.6.2.1]
  ATP8A2 (105302441): phospholipid-transporting ATPase IB [K14802; EC 7.6.2.1]
  ATP11C (105303801): phospholipid-transporting ATPase IG isoform X1 [K26934; EC 7.6.2.1]
  ATP11B (105307343): probable phospholipid-transporting ATPase IF isoform X1 [K26934; EC 7.6.2.1]
  ATP11A (105305093): probable phospholipid-transporting ATPase IH [K26934; EC 7.6.2.1]
  CDC50A (105307891): cell cycle control protein 50A [K26935]
  PROS1 (105289640): vitamin K-dependent protein S [K03908]
  ITGAV (105289673): LOW QUALITY PROTEIN: integrin alpha-V [K06487]
  ITGB3 (105303446): integrin beta-3 isoform X1 [K06493]
  ITGB5 (105297528): integrin beta-5 [K06588]
  AXL (105307955): tyrosine-protein kinase receptor UFO [K05115; EC 2.7.10.1]
  TYRO3 (105288662): tyrosine-protein kinase receptor TYRO3 [K05116; EC 2.7.10.1]
  TIMD4 (105289919): T-cell immunoglobulin and mucin domain-containing protein 4 [K26936]
  HAVCR1 (105289918): hepatitis A virus cellular receptor 1 [K20413]
  HAVCR2 (105289917): hepatitis A virus cellular receptor 2 isoform X1 [K20414]
  AGER (105305278): advanced glycosylation end product-specific receptor isoform X9 [K19722]
  STAB1 (105304358): stabilin-1 [K19020]
  STAB2 (105288281): LOW QUALITY PROTEIN: stabilin-2 [K19013]
  PTK2 (105307748): focal adhesion kinase 1 [K05725; EC 2.7.10.2]
  BCAR1 (105305354): breast cancer anti-estrogen resistance protein 1 isoform X4 [K05726]
  CRKL (105289311): crk-like protein [K04438]
  CRK (105291866): adapter molecule crk isoform X1 [K04438]
  ELMO1 (105293695): engulfment and cell motility protein 1 [K12366]
  RAC1 (105294623): LOW QUALITY PROTEIN: ras-related C3 botulinum toxin substrate 1 [K04392]
  ADAM9 (105300410): disintegrin and metalloproteinase domain-containing protein 9 isoform X1 [K06834; EC 3.4.24.-]
  CALR (105307175): calreticulin [K08057]
  105290437: complement C1q subcomponent subunit A-like [K03986]
  105290662: complement C1q subcomponent subunit A-like [K03986]
  C1QB (105290439): complement C1q subcomponent subunit B [K03987]
  C1QC (105290438): complement C1q subcomponent subunit C [K03988]
  LRP1 (105302691): prolow-density lipoprotein receptor-related protein 1 [K04550]
  MEGF10 (105290888): multiple epidermal growth factor-like domains protein 10 [K24068]
  MEGF11 (105309887): multiple epidermal growth factor-like domains protein 11 [K24068]
  SCARF1 (105291860): scavenger receptor class F member 1 isoform X1 [K24318]
  GULP1 (105289585): PTB domain-containing engulfment adapter protein 1 isoform X1 [K23285]
  RAB5A (105289298): ras-related protein Rab-5A [K07887]
  RAB5B (105302599): ras-related protein Rab-5B [K07888]
  RAB5C (105306300): ras-related protein Rab-5C isoform X1 [K07889]
  TGFBRAP1 (105298752): transforming growth factor-beta receptor-associated protein 1 [K20177]
  VPS8 (105307832): vacuolar protein sorting-associated protein 8 homolog [K20178]
  VPS11 (105308858): vacuolar protein sorting-associated protein 11 homolog isoform X1 [K20179]
  VPS16 (105298321): vacuolar protein sorting-associated protein 16 homolog [K20180]
  VPS18 (105288647): vacuolar protein sorting-associated protein 18 homolog isoform X1 [K20181]
  VPS33A (105289189): vacuolar protein sorting-associated protein 33A [K20182]
  RAB14 (105292667): ras-related protein Rab-14 [K07881]
  VPS39 (105288671): vam6/Vps39-like protein [K20183]
  VPS41 (105303203): vacuolar protein sorting-associated protein 41 homolog isoform X1 [K20184]
  RAB7A (105309691): ras-related protein Rab-7a [K07897; EC 3.6.5.2]
  RAB7B (105300653): ras-related protein Rab-7b [K07898]
  SLC66A1 (105290647): lysosomal amino acid transporter 1 homolog isoform X1 [K23678]
  ARG1 (105291132): arginase-1 [K01476; EC 3.5.3.1]
  ARG2 (105308144): arginase-2, mitochondrial isoform X1 [K01476; EC 3.5.3.1]
  ODC1 (105295444): ornithine decarboxylase [K01581; EC 4.1.1.17]
  CH25H (105293103): cholesterol 25-hydroxylase [K10223; EC 1.14.99.38]
  NR1H3 (105290031): oxysterols receptor LXR-alpha [K08536]
  NR1H2 (105301715): oxysterols receptor LXR-beta isoform X1 [K08535]
  CPT1A (105308785): carnitine O-palmitoyltransferase 1, liver isoform [K08765; EC 2.3.1.21]
  CPT1B (105308270): carnitine O-palmitoyltransferase 1, muscle isoform isoform X1 [K19523; EC 2.3.1.21]
  105301787: carnitine O-palmitoyltransferase 1, brain isoform [K19524; EC 2.3.1.21]
  105301194: cytochrome b-c1 complex subunit Rieske, mitochondrial [K00411; EC 7.1.1.8]
  SIRT1 (105301705): NAD-dependent protein deacetylase sirtuin-1 isoform X1 [K11411; EC 2.3.1.286]
  PBX1 (105306027): pre-B-cell leukemia transcription factor 1 isoform X1 [K09355]
  IL10 (105308926): interleukin-10 [K05443]
  LIPA (105293102): lysosomal acid lipase/cholesteryl ester hydrolase [K01052; EC 3.1.1.13]
  PLA2G15 (105305748): group XV phospholipase A2 [K06129; EC 3.1.1.5]
  PPARD (105301024): peroxisome proliferator-activated receptor delta isoform X1 [K04504]
  SLC2A1 (105304017): solute carrier family 2, facilitated glucose transporter member 1 isoform X1 [K07299]
  SLC16A1 (105296750): monocarboxylate transporter 1 isoform X1 [K08179]
  105289483: serine/threonine-protein kinase Sgk1 isoform X1 [K13302; EC 2.7.11.1]
  CD47 (105308766): leukocyte surface antigen CD47 isoform X2 [K06266]
  PECAM1 (105297715): platelet endothelial cell adhesion molecule [K06471]
  SIGLEC10 (105308585): sialic acid-binding Ig-like lectin 10 [K06749]
  105298197: signal-regulatory protein alpha/beta1/gamma [K06551]
  105308534: signal-regulatory protein alpha/beta1/gamma [K06551]
  PTPN6 (105295941): tyrosine-protein phosphatase non-receptor type 6 [K05697; EC 3.1.3.48]
  PTPN11 (105289236): tyrosine-protein phosphatase non-receptor type 11 [K07293; EC 3.1.3.48]
  105309828: tyrosine-protein phosphatase non-receptor type 11-like [K07293; EC 3.1.3.48]

Compounds on the reference map, across all species
ATP; NAD+; S-Adenosyl-L-methionine; D-Glucose; L-Arginine; L-Methionine; UTP; L-Ornithine; Putrescine; Fatty acid; (S)-Lactate; Cholesterol; Prostaglandin E2; Cholesterol ester; Phosphatidylserine; 1-Acyl-sn-glycero-3-phosphocholine; Sphingosine 1-phosphate; Lipoxin A4; 25-Hydroxycholesterol; Cholest-5-ene-3beta,26-diol; Resolvin D1

Related pathways
  Glycolysis / Gluconeogenesis; Autophagy - animal; Phagosome
